KBase model GCF_000026105.1: Histidine metabolism
Organism: Pseudomonas entomophila L48
16 reactions and 25 genes.
The model file names no subsystems; reactions are grouped by the subsystem or pathway that their identifiers have in BiGG, VMH, KEGG or MetaCyc, so a group may be only a fragment of its pathway.

1. 5-Amino-2-oxopentanoate:2-oxoglutarate aminotransferase, EC 2.6.1.9
   2-Oxoglutarate + L-histidinol-phosphate ⇌ L-Glutamate + imidazole acetol-phosphate  (cytosol)
   Genes: hisC

2. N-Formyl-L-glutamate amidohydrolase, EC 3.5.1.68
   H2O + N-Formyl-L-glutamate ⇌ L-Glutamate + Formate  (cytosol)
   Genes: hutG

3. 1-(5-phospho-D-ribosyl)-ATP:diphosphate phospho-alpha-D-ribosyl-transferase, EC 2.4.2.17
   ATP + PRPP → PPi + H+ + Phosphoribosyl-ATP  (cytosol)
   Genes: hisG or PSEEN_RS22840

4. Phosphoribosyl-ATP pyrophosphohydrolase, EC 3.6.1.31
   H2O + Phosphoribosyl-ATP → PPi + 2 H+ + Phosphoribosyl-AMP  (cytosol)
   Genes: hisI and PSEEN_RS23480

5. 1-(5-phospho-D-ribosyl)-AMP 1,6-hydrolase, EC 3.5.4.19
   H2O + Phosphoribosyl-AMP ⇌ phosphoribosylformiminoaicar-phosphate  (cytosol)
   Genes: hisI and PSEEN_RS23480

6. N-(5'-Phospho-D-ribosylformimino)-5-amino-1- (5''-phospho-D-ribosyl)-4-imidazolecarboxamide ketol-isomerase, EC 5.3.1.16
   H+ + phosphoribosylformiminoaicar-phosphate ⇌ phosphoribulosylformimino-AICAR-phosphate  (cytosol)
   Genes: hisA

7. Imidazole-glycerol-3-phosphate synthase, EC 2.4.2.-, 4.1.3.-, 4.3.2.10
   L-Glutamine + phosphoribulosylformimino-AICAR-phosphate → L-Glutamate + 2 H+ + D-erythro-imidazol-glycerol-phosphate + AICAR  (cytosol)
   Genes: hisH and hisF

8. D-erythro-1-(Imidazol-4-yl)glycerol 3-phosphate hydro-lyase, EC 4.2.1.19
   D-erythro-imidazol-glycerol-phosphate → H2O + imidazole acetol-phosphate  (cytosol)
   Genes: hisB

9. L-Histidinol-phosphate phosphohydrolase, EC 3.1.3.15
   H2O + L-histidinol-phosphate → Phosphate + L-Histidinol  (cytosol)
   Genes: hisN or gmhB

10. L-Histidinol:NAD+ oxidoreductase, EC 1.1.1.23
   NAD + L-Histidinol ⇌ NADH + H+ + L-Histidinal  (cytosol)
   Genes: hisD

11. L-Histidinal:NAD+ oxidoreductase, EC 1.1.1.23
   H2O + NAD + L-Histidinal → NADH + 2 H+ + L-Histidine  (cytosol)
   Genes: hisD

12. L-histidine ammonia-lyase (urocanate-forming), EC 4.3.1.3
   L-Histidine → NH3 + Urocanate  (cytosol)
   Genes: hutH and hutH

13. 4,5-Dihydro-4-oxo-5-imidazolepropanoate hydro-lyase, EC 4.2.1.49
   H+ + 4-Imidazolone-5-propanoate ⇌ H2O + Urocanate  (cytosol)
   Genes: hutU

14. 4-imidazolone-5-propanoate amidohydrolase, EC 3.5.2.7
   H2O + H+ + 4-Imidazolone-5-propanoate → N-Formimino-L-glutamate  (cytosol)
   Genes: hutI

15. N-Formimino-L-glutamate iminohydrolase, EC 3.5.3.13
   H2O + N-Formimino-L-glutamate ⇌ NH3 + N-Formyl-L-glutamate  (cytosol)
   Genes: PSEEN_RS23585

16. Imidazole acetaldehyde:NAD+ oxidoreductase, EC 1.2.1.3
   H2O + NAD + Imidazole acetaldehyde → NADH + 2 H+ + 4-Imidazoleacetate  (cytosol)
   Genes: PSEEN_RS09455 and PSEEN_RS13790 and PSEEN_RS25085 and PSEEN_RS14380 and exaC and PSEEN_RS01330 and PSEEN_RS03930 and PSEEN_RS13355

Genes: hisC, hutH, PSEEN_RS23585, hisG, PSEEN_RS22840, hisN, gmhB, hisD, hutG, hisI, PSEEN_RS23480, hisA, hutI, hisH, hisF, PSEEN_RS09455, PSEEN_RS13790, PSEEN_RS25085, PSEEN_RS14380, exaC, PSEEN_RS01330, PSEEN_RS03930, PSEEN_RS13355, hutU, hisB